L-methionine biosynthesis via de novo pathway in Macrococcus epidermidis

Class: Amino-acid biosynthesis. Proteins placed by automatic annotation (unreviewed entries).

Sub-pathway: L-homoserine from L-aspartate
Step 1 of 3: aspartate kinase (EC 2.7.2.4). Genes: BHU61_04330 (A0A327ZY31), BHU61_03810 (A0A327ZYI2)
  L-aspartate + ATP = 4-phospho-L-aspartate + ADP [RHEA:23776]
Step 2 of 3: aspartate-semialdehyde dehydrogenase (EC 1.2.1.11). Genes: asd (BHU61_04335, A0A327ZYT3)
  L-aspartate 4-semialdehyde + phosphate + NADP(+) = 4-phospho-L-aspartate + NADPH + H(+) [RHEA:24284]
Step 3 of 3: homoserine dehydrogenase (EC 1.1.1.3). Genes: BHU61_03815 (A0A327ZWK7)
  L-homoserine + NADP(+) = L-aspartate 4-semialdehyde + NADPH + H(+) [RHEA:15761]

Sub-pathway: O-acetyl-L-homoserine from L-homoserine
Step 1 of 1: homoserine O-acetyltransferase (EC 2.3.1.31). Genes: metAA (BHU61_08265, A0A327ZUM1)
  L-homoserine + acetyl-CoA = O-acetyl-L-homoserine + CoA [RHEA:13701]
